EMBL GEMs Ruegeria mobilis F1926: Anaplerotic Reactions
Organism: Ruegeria mobilis F1926
5 reactions and 7 genes.
The model file names no subsystems; reactions are grouped by the subsystem or pathway that their identifiers have in BiGG, VMH, KEGG or MetaCyc, so a group may be only a fragment of its pathway.

1. Malate synthase, EC 2.3.3.9
   Acetyl-CoA + Glyoxylate + H2O → CoA + H+ + L-Malate  (cytosol)
   Genes: K529_RS09785 [WP_005610624_1]

2. Malic enzyme (NADP), EC 1.1.1.40
   L-Malate + NADP+ → CO2 + NADPH + Pyruvate  (cytosol)
   Genes: K529_RS14660 [WP_005618734_1] or K529_RS05675 [WP_005653386_1]

3. Inorganic diphosphatase, EC 3.6.1.1
   H2O + Diphosphate → H+ + 2 Phosphate  (cytosol)
   Genes: K529_RS10415 [WP_005631911_1] or surE [WP_005665157_1] or K529_RS04835 [WP_046002003_1]

4. Inorganic triphosphatase, EC 3.6.1.25
   H2O + Inorganic triphosphate → H+ + Phosphate + Diphosphate  (cytosol)
   Genes: surE [WP_005665157_1] or K529_RS04835 [WP_046002003_1]

5. Phosphoenolpyruvate carboxykinase, EC 4.1.1.49
   ATP + Oxaloacetate → ADP + CO2 + Phosphoenolpyruvate  (cytosol)
   Genes: K529_RS11665 [WP_005619873_1]

Genes: K529_RS09785, K529_RS14660, K529_RS05675, K529_RS10415, surE, K529_RS04835, K529_RS11665